Fatty acid metabolism in Cephalotus follicularis

Class: Lipid metabolism. Proteins placed by automatic annotation (unreviewed entries).

Member: long-chain-fatty-acid--CoA ligase (EC 6.2.1.3). Genes: CFOL_v3_09288 (A0A1Q3BD59), CFOL_v3_09287 (A0A1Q3BDB3), CFOL_v3_18277 (A0A1Q3C3I0), CFOL_v3_28398 (A0A1Q3CXI0)
  a long-chain fatty acid + ATP + CoA = a long-chain fatty acyl-CoA + AMP + diphosphate [RHEA:15421]
Other members. Genes: CFOL_v3_12138 (A0A1Q3BKX8), CFOL_v3_19871 (A0A1Q3C804), CFOL_v3_27475 (A0A1Q3CUY0)
